EMBL GEMs Desulfobacter postgatei 2ac9: genome-scale metabolic model of Desulfobacter postgatei 2ac9
Built automatically with CarveMe from the RefSeq genome (Machado et al. 2018, PMID 30192979).

The model has 1323 reactions, 1019 metabolites and 673 genes. Metabolites by compartment: cytosol 748, periplasm 157, extracellular space 114.
The model file names no subsystems; reactions are grouped by the subsystem or pathway that their identifiers have in BiGG, VMH, KEGG or MetaCyc, so a group may be only a fragment of its pathway.

Subsystems (reactions, genes):
- Exchange and demand reactions: 116, 0
- Cell Envelope Biosynthesis: 109, 48
- Cofactor and Prosthetic Group Biosynthesis: 103, 91
- Glycerophospholipid metabolism: 101, 10
- Transport, Inner Membrane: 83, 38
- Nucleotide Salvage Pathway: 75, 48
- Lipopolysaccharide Biosynthesis / Recycling: 54, 22
- Transport, Outer Membrane Porin: 51, 3
- Membrane Lipid Metabolism: 51, 17
- Transport: 39, 37
- Murein Recycling: 30, 18
- Alternate Carbon Metabolism: 30, 43
- Arginine and proline metabolism: 28, 26
- Inorganic Ion Transport and Metabolism: 27, 27
- Transport, extracellular: 25, 20
- Purine and Pyrimidine Biosynthesis: 23, 23
- Tyrosine, Tryptophan, and Phenylalanine Metabolism: 22, 25
- Glycolysis / Gluconeogenesis: 20, 32
- Valine, leucine, and isoleucine metabolism: 16, 14
- Histidine metabolism: 14, 14
- Oxidative Phosphorylation: 14, 10
- Amino Acid Metabolism: 13, 13
- Transport, Outer Membrane: 13, 9
- Reactions with no subsystem: 13, 11
- Folate Metabolism: 12, 12
- Methionine Metabolism: 11, 7
- Threonine and Lysine Metabolism: 11, 12
- Murein Biosynthesis: 10, 9
- Amino acids and related molecules: 10, 5
- Membrane Metabolism: 10, 4
- Citric Acid Cycle: 9, 11
- Cysteine Metabolism: 9, 11
- Energy Metabolism: 9, 11
- Pyruvate metabolism: 8, 12
- Lipids: 6, 3
- Alanine and Aspartate Metabolism: 6, 10
- Lysine metabolism: 6, 4
- Glycine and Serine Metabolism: 6, 5
- Vitamins and Cofactor Biosynthesis: 6, 4
- Aromatic Compounds Degradation, B Ketoadipate pathway: 5, 1
- Valine, leucine and isoleucine degradation: 5, 3
- Anaplerotic Reactions: 5, 6
- Sulfur metabolism: 5, 2
- Pentose phosphate pathway: 5, 4
- Nucleotide Metabolism: 4, 5
- Nucleotides: 4, 3
- Aromatic Compound degradation: 4, 2
- Butanoate metabolism: 4, 3
- Central Metabolism: 4, 9
- Glutamate metabolism: 4, 5
- Fatty Acid Degradation: 3, 4
- Folate biosynthesis: 3, 2
- Fatty acid activation: 3, 3
- Fructose and mannose metabolism: 3, 3
- Methylglyoxal Metabolism: 3, 3
- Nitrogen metabolism: 3, 0
- Propanoate metabolism: 2, 5
- Tryptophan metabolism: 2, 2
- Pyrimidine metabolism: 2, 2
- Polyprenyl Metabolism: 2, 1
- Wood Ljungadhl Pathway: 2, 3
- Glyoxylate Metabolism: 2, 1
- Glyoxylate and dicarboxylate metabolism: 2, 1
- NAD Metabolism: 2, 3
- Biomass and maintenance functions: 2, 3
- TCA cycle: 2, 4
- Gluconeogenesis: 2, 1
- Respiration: 2, 2
- Glycogen and sucrose metabolism: 2, 2
- Ubiquinone and other terpenoid-quinone biosynthesis: 1, 1
- Benzoate degradation: 1, 1
- Aminosugars metabolism: 1, 0
- Stickland Reaction: 1, 0
- Urea cycle/amino group metabolism: 1, 1
- Purine metabolism: 1, 0
- Pyrimidine catabolism: 1, 1
- Fatty Acid Metabolism: 1, 0
- Fatty acid synthesis: 1, 0
- Glycine, serine and threonine metabolism: 1, 4
- One carbon pool by folate: 1, 2
- Glucan Metabolism: 1, 0
- Calvin cycle/Pentose phosphate pathway: 1, 1
- Other Amino Acid Metabolism: 1, 0
- Nitrite metabolism: 1, 1
- Tyrosine metabolism: 1, 2
- Channel-type facilitator: 1, 4
- Carbohydrates and related molecules: 1, 0
- Inositol phosphate metabolism: 1, 0
- Nicotinate and nicotinamide metabolism: 1, 1
- Other: 1, 0
- Nitrate Reduction Pathway: 1, 0
- Glutathione metabolism: 1, 1
- Aromatic Acid Breakdown: 1, 0
- Putative Transporters: 1, 1
- Secondary transporters: 1, 1
- Oxidoreduction of electron transfer metabolites: 1, 1
- SUCC transport: 1, 1
- Glycine, serine, alanine, and threonine metabolism: 1, 1
- Thiamine metabolism: 1, 1
- UREA CYCLE: 1, 0

Biomass reaction Biomass reaction: 0.000215957 10-Formyltetrahydrofolate + 0.497466 L-Alanine + 0.000215957 S-Adenosyl-L-methionine + 0.286451 L-Arginine + 0.233442 L-Asparagine + 0.233442 L-Aspartate + 52.4155 ATP + 0.00504062 Calcium + 0.00504062 Chloride + 0.000557809 Coenzyme A + 9.68419e-05 Co2+ + 0.129292 CTP + 0.000686609 Cu2+ + 0.0886878 L-Cysteine + 0.0253397 DATP + 0.0261638 DCTP + 0.0261638 DGTP + 0.0253397 DTTP + 0.000215957 Flavin adenine dinucleotide oxidized + 0.00650293 Fe2+ + 0.00756142 Fe3+ + 0.254849 L-Glutamine + 0.254849 L-Glutamate + 0.59329 Glycine + 0.208303 GTP + 47.0666 H2O + 0.0917461 L-Histidine + 0.281354 L-Isoleucine + 0.189029 Potassium + 0.436303 L-Leucine + 0.332324 L-Lysine + 0.148832 L-Methionine + 0.00840103 Magnesium + 0.000215957 5,10-Methylenetetrahydrofolate + 0.000669178 Mn2+ + 9.68419e-05 Menaquinol 8 + 0.00177318 Nicotinamide adenine dinucleotide + 0.000432883 Nicotinamide adenine dinucleotide phosphate + 0.179414 L-Phenylalanine + 0.214074 L-Proline + 0.000215957 Pyridoxal 5'-phosphate + 0.000215957 Riboflavin + 0.208977 L-Serine + 0.004201 Sulfate + 0.000215957 5,6,7,8-Tetrahydrofolate + 0.000215957 Thiamine diphosphate + 0.245675 L-Threonine + 0.0550478 L-Tryptophan + 0.133541 L-Tyrosine + 0.0968419 Undecaprenyl-diphospho-N-acetylmuramoyl-(N-acetylglucosamine)-L-ala-D-glu-meso-2,6-diaminopimeloyl-D-ala-D-ala + 0.139553 UTP + 0.409798 L-Valine + 0.000330231 Zinc => 52.2462 ADP + 52.2462 H+ + 52.242 Phosphate + 0.749462 Diphosphate